# Quorum sensing - Staphylococcus lutrae
KEGG pathway slz02024
Organism: Staphylococcus lutrae (Prokaryotes > Bacteria > Bacilli > Staphylococcus)
The steps and any description are KEGG's general ones. This genome's genes are matched to them by orthology.
Class: Cellular Processes > Cellular community - prokaryotes

Interactions and regulation (reference wiring, genes placed by orthology):
Key: -> activation, -| inhibition, => induced expression, =| repressed expression, --- binding, -+- dissociation, ..> indirect effect, -/- lost interaction, ... state change.
B5P37_02210 [agrC] -> B5P37_02215 [agrA] (phosphorylation)
B5P37_02215 [agrA] => B5P37_02215 [agrA]; B5P37_02210 [agrC]; B5P37_02200 [agrB]; B5P37_09905 [psmB]
B5P37_02690 [luxS] is linked to R-THMF (relation type not given)
B5P37_05505 [lacD]/B5P37_02965 [lacD] -| B5P37_08595 [ropB]
B5P37_02200 [agrB] is linked to B5P37_02210 [agrC] via GBAP
B5P37_02215 [agrA] => B5P37_02425 [sspA]

Genes:
B5P37_02690: S-ribosylhomocysteine lyase [K07173; EC 4.4.1.21]
B5P37_10715: RNA chaperone Hfq [K03666]
B5P37_04320: anthranilate synthase component I [K01657; EC 4.1.3.27]
B5P37_04315: glutamine amidotransferase [K01658; EC 4.1.3.27]
B5P37_05745: DNA-binding response regulator [K07667]
B5P37_04400: hypothetical protein [K20276]
B5P37_05150: long-chain fatty acid--CoA ligase [K01897; EC 6.2.1.3]
B5P37_07310: long-chain fatty acid--CoA ligase [K01897; EC 6.2.1.3]
B5P37_01135: riboflavin biosynthesis protein RibD [K11752; EC 3.5.4.26, 1.1.1.193]
B5P37_07535: hypothetical protein [K09936]
B5P37_02200: accessory regulator AgrB [K07813]
B5P37_02210: ATP-binding protein [K07706; EC 2.7.13.3]
B5P37_02215: DNA-binding response regulator [K07707]
B5P37_09905: hemolysin-H1C [K20337]
B5P37_01095: transcriptional regulator [K20338]
B5P37_08905: peptide ABC transporter substrate-binding protein [K15580]
B5P37_08885: peptide ABC transporter permease [K15581]
B5P37_08890: peptide ABC transporter permease [K15582]
B5P37_08895: peptide ABC transporter ATP-binding protein [K15583]
B5P37_08900: peptide ABC transporter ATP-binding protein [K10823]
B5P37_11465: MutR family transcriptional regulator [K20374]
B5P37_04610: nickel ABC transporter substrate-binding protein [K02035]
B5P37_04190: ABC transporter substrate-binding protein [K02035]
B5P37_04215: ABC transporter substrate-binding protein [K02035]
B5P37_04605: peptide ABC transporter permease [K02033]
B5P37_04175: peptide ABC transporter permease [K02033]
B5P37_04200: peptide ABC transporter permease [K02033]
B5P37_04600: peptide ABC transporter permease [K02034]
B5P37_04170: peptide ABC transporter permease [K02034]
B5P37_04195: peptide ABC transporter permease [K02034]
B5P37_04595: peptide ABC transporter ATP-binding protein [K02031]
B5P37_04185: peptide ABC transporter ATP-binding protein [K02031]
B5P37_04210: peptide ABC transporter ATP-binding protein [K02031]
B5P37_04180: peptide ABC transporter substrate-binding protein [K02032]
B5P37_08595: hypothetical protein [K20375]
B5P37_05505: tagatose-bisphosphate aldolase [K01635; EC 4.1.2.40]
B5P37_02965: tagatose-bisphosphate aldolase [K01635; EC 4.1.2.40]
B5P37_02465: hypothetical protein [K03217]
B5P37_02425: serine protease [K01318; EC 3.4.21.19]
B5P37_09185: competence protein ComK [K02250]
B5P37_00530: protein translocase subunit SecDF [K12257]
B5P37_07105: preprotein translocase subunit SecE [K03073]
B5P37_08295: preprotein translocase subunit SecG [K03075]
B5P37_05200: accessory Sec system protein translocase subunit SecY2 [K03076]
B5P37_03225: preprotein translocase subunit SecY [K03076]
B5P37_05705: accessory Sec system protein translocase subunit SecY2 [K03076]
B5P37_00535: preprotein translocase subunit YajC [K03210]
B5P37_05180: accessory Sec system translocase SecA2 [K03070; EC 7.4.2.8]
B5P37_08140: preprotein translocase subunit SecA [K03070; EC 7.4.2.8]
B5P37_05685: accessory Sec system translocase SecA2 [K03070; EC 7.4.2.8]
B5P37_10315: signal recognition particle-docking protein FtsY [K03110]
B5P37_10325: signal recognition particle protein [K03106; EC 3.6.5.4]
B5P37_07195: sphingomyelin phosphodiesterase [K01114; EC 3.1.4.3]
B5P37_08600: hypothetical protein [K20483; EC 3.13.2.4]
